Pathway: Non-homologous end-joining - Natronosporangium hydrolyticum
KEGG pathway nhy03450
Organism: Natronosporangium hydrolyticum (Prokaryotes > Bacteria > Actinomycetota > Natronosporangium)
The steps and any description are KEGG's general ones. This genome's genes are matched to them by orthology.
Only part of this genome's gene assignments is listed here.
Class: Genetic Information Processing > Replication and repair

Genes:
  JQS43_02360: ATP-dependent DNA ligase [K01971; EC 6.5.1.1]
  ligD (JQS43_02725): DNA ligase D [K01971; EC 6.5.1.1]
  JQS43_15940: ATP-dependent DNA ligase [K01971; EC 6.5.1.1]
  JQS43_02720: Ku protein [K10979]
